Acarbose and validamycin biosynthesis - Hydrocurvibacter sulfurireducens
KEGG pathway hsj00525
Organism: Hydrocurvibacter sulfurireducens (Prokaryotes > Bacteria > Campylobacterota > Hydrocurvibacte)
Projected from a reference pathway through KEGG orthologs, so not all of it need apply to this organism.
Only part of this genome's gene assignments is listed here.
Class: Metabolism > Biosynthesis of other secondary metabolites

Reactions
* dTDP-glucose => dTDP-4-oxo-6-deoxy-D-glucose. dTDP-glucose <=> dTDP-4-oxo-6-deoxy-D-glucose + H2O (R06513, EC 4.2.1.46). Catalysed by dTDP-glucose 4,6-dehydratase: rfbB (WCY03_11130).
